Pathway: Glycerophospholipid metabolism - Roseomonas fluvialis
KEGG pathway rfl00564
Organism: Roseomonas fluvialis (Prokaryotes > Bacteria > Alphaproteobacteria > Roseomonas)
Genes are placed on KEGG's reference pathway by orthology. The organism may not use every step.
Only part of this genome's gene assignments is listed here.
Class: Metabolism > Lipid metabolism

[Phosphatidylcholine (PC) biosynthesis, PE => PC (module M00091, complete in this genome)]
1) Phosphatidylethanolamine => Phosphatidyl-N-methylethanolamine. S-Adenosyl-L-methionine + Phosphatidylethanolamine <=> S-Adenosyl-L-homocysteine + Phosphatidyl-N-methylethanolamine (R02056, EC 2.1.1.17). Catalysed by phosphatidylethanolamine/phosphatidyl-N-methylethanolamine N-methyltransferase: PmtA (Rmf_02450), Rmf_21400.
2) Phosphatidyl-N-methylethanolamine => Phosphatidyl-N-dimethylethanolamine. S-Adenosyl-L-methionine + Phosphatidyl-N-methylethanolamine <=> S-Adenosyl-L-homocysteine + Phosphatidyl-N-dimethylethanolamine (R03424, EC 2.1.1.71). Catalysed by phosphatidylethanolamine/phosphatidyl-N-methylethanolamine N-methyltransferase: PmtA, Rmf_21400.
3) Phosphatidyl-N-dimethylethanolamine => Phosphatidylcholine. S-Adenosyl-L-methionine + Phosphatidyl-N-dimethylethanolamine <=> S-Adenosyl-L-homocysteine + Phosphatidylcholine (R01320, EC 2.1.1.71). Catalysed by phosphatidylethanolamine/phosphatidyl-N-methylethanolamine N-methyltransferase: PmtA, Rmf_21400.

[Phosphatidylethanolamine (PE) biosynthesis, PA => PS => PE (module M00093, complete in this genome)]
1) Phosphatidate => CDP-diacylglycerol. Reaction R01799.
2) CDP-diacylglycerol => Phosphatidylserine. CDP-diacylglycerol + L-Serine <=> CMP + Phosphatidylserine (R01800, EC 2.7.8.8). Catalysed by CDP-diacylglycerol---serine O-phosphatidyltransferase: Rmf_34840.
3) Phosphatidylserine => Phosphatidylethanolamine. Phosphatidylserine <=> Phosphatidylethanolamine + CO2 (R02055, EC 4.1.1.65). Catalysed by phosphatidylserine decarboxylase: psd (Rmf_34850).

[Further reactions]
sn-Glycerol 3-phosphate <=> Glycerone phosphate. sn-Glycerol 3-phosphate + NAD+ <=> Glycerone phosphate + NADH + H+ (R00842, EC 1.1.1.94). Catalysed by glycerol-3-phosphate dehydrogenase (NAD(P)+): gpsA (Rmf_06170).
sn-Glycerol 3-phosphate <=> Glycerone phosphate. sn-Glycerol 3-phosphate + NADP+ <=> Glycerone phosphate + NADPH + H+ (R00844, EC 1.1.1.94). Catalysed by glycerol-3-phosphate dehydrogenase (NAD(P)+): gpsA.
sn-Glycerol 3-phosphate <=> Glycerone phosphate. sn-Glycerol 3-phosphate + FAD <=> Glycerone phosphate + FADH2 (R00848, EC 1.1.5.3). Catalysed by glycerol-3-phosphate dehydrogenase: Rmf_00370.
sn-Glycerol 3-phosphate => 1-Acyl-sn-glycerol 3-phosphate. Acyl phosphate + sn-Glycerol 3-phosphate <=> 1-Acyl-sn-glycerol 3-phosphate + Orthophosphate (R12241, EC 2.3.1.275). Catalysed by acyl phosphate:glycerol-3-phosphate acyltransferase: plsY (Rmf_21490).
Ethanolamine <=> Acetaldehyde. Ethanolamine <=> Acetaldehyde + Ammonia (R00749, EC 4.3.1.7). Catalysed by ethanolamine ammonia-lyase large subunit: Rmf_05710; ethanolamine ammonia-lyase small subunit: eutC (Rmf_05700).
CDP-diacylglycerol => Phosphatidylglycerophosphate. CDP-diacylglycerol + sn-Glycerol 3-phosphate <=> CMP + Phosphatidylglycerophosphate (R01801, EC 2.7.8.5). Catalysed by CDP-diacylglycerol---glycerol-3-phosphate 3-phosphatidyltransferase: Rmf_41560.
Phosphatidylglycerophosphate => Phosphatidylglycerol. Phosphatidylglycerophosphate + H2O <=> Phosphatidylglycerol + Orthophosphate (R02029, EC 3.1.3.27). Catalysed by phosphatidylglycerophosphatase A: Rmf_32060.
CDP-diacylglycerol + Phosphatidylglycerol => Cardiolipin. Phosphatidylglycerol + CDP-diacylglycerol <=> Cardiolipin + CMP (R02030, EC 2.7.8.41). Catalysed by cardiolipin synthase (CMP-forming): Rmf_37790.
Phosphatidylglycerol => Cardiolipin. 2 Phosphatidylglycerol <=> Cardiolipin + Glycerol (R07390, EC 2.7.8.-). Catalysed by cardiolipin synthase A/B: cls (Rmf_30690).
Phosphatidylglycerol => Cardiolipin. Phosphatidylglycerol + Phosphatidylethanolamine <=> Cardiolipin + Ethanolamine (R11062, EC 2.7.8.-). Catalysed by cardiolipin synthase C: Rmf_45130.

[Modules complete in this genome]
Phosphatidylcholine (PC) biosynthesis, PE => PC (M00091)
Phosphatidylethanolamine (PE) biosynthesis, PA => PS => PE (M00093)
